Organism: Ceratophyllum demersum
Source: MapMan bin assignment (PLAZA 5.0)

Genes assigned to this bin (1):
- CDE05G0674

MapMan bin: Carbohydrate metabolism > gluconeogenesis > pyruvate orthophosphate dikinase activity > regulatory pyruvate orthophosphate dikinase kinase
Identifier: 3.10.2.2
Parent bin: Carbohydrate metabolism > gluconeogenesis > pyruvate orthophosphate dikinase activity
